# RNA processing > RNA surveillance > mRNA deadenylation-dependent decay > mRNA decay factor (PAT1)

Organism: Oryza sativa ssp. indica
Source: MapMan bin assignment (PLAZA 5.0)

Genes assigned to this bin (4):
- OsR498G0203464600.01
- OsR498G0102062300.01
- OsR498G0203929500.01
- OsR498G0203474200.01

Identifier: 16.4.2.5
Parent bin: RNA processing > RNA surveillance > mRNA deadenylation-dependent decay
